Organism: Corynebacterium hylobatis. Proteins placed by automatic annotation (unreviewed entries).

Sub-pathway: iminoaspartate from L-aspartate (oxidase route)
Step 1 of 1: L-aspartate oxidase (EC 1.4.3.16). Genes: nadB (EAH68_04385, A0A3R9ZE95)
  L-aspartate + O2 = iminosuccinate + H2O2 [RHEA:25876]

Sub-pathway: nicotinate D-ribonucleotide from nicotinate
Step 1 of 1: nicotinate phosphoribosyltransferase (EC 6.3.4.21). Genes: EAH68_08570 (A0A430HY39)
  5-phospho-alpha-D-ribose 1-diphosphate + nicotinate + ATP + H2O = nicotinate beta-D-ribonucleotide + ADP + phosphate + diphosphate [RHEA:36163]

Sub-pathway: quinolinate from iminoaspartate
Step 1 of 1: quinolinate synthase (EC 2.5.1.72). Genes: nadA (EAH68_02350, A0A430I1H8)
  iminosuccinate + dihydroxyacetone phosphate = quinolinate + phosphate + 2 H2O + H(+) [RHEA:25888]

Sub-pathway: nicotinate D-ribonucleotide from quinolinate
Step 1 of 1: nicotinate-nucleotide diphosphorylase (carboxylating) (EC 2.4.2.19). Genes: EAH68_10335 (A0A3S0AVK0)
  nicotinate beta-D-ribonucleotide + CO2 + diphosphate = quinolinate + 5-phospho-alpha-D-ribose 1-diphosphate + 2 H(+) [RHEA:12733]

Sub-pathway: deamido-NAD(+) from nicotinate D-ribonucleotide
Step 1 of 1: nicotinate-nucleotide adenylyltransferase (EC 2.7.7.18). Genes: nadD (EAH68_09415, A0A430HX22)
  nicotinate beta-D-ribonucleotide + ATP + H(+) = deamido-NAD(+) + diphosphate [RHEA:22860]

Sub-pathway: NAD(+) from deamido-NAD(+) (ammonia route)
Step 1 of 1: NAD(+) synthase (EC 6.3.1.5). Genes: nadE (EAH68_08620, A0A430HXT8)
  deamido-NAD(+) + NH4(+) + ATP = AMP + diphosphate + NAD(+) + H(+) [RHEA:21188]

Pathway: NAD(+) biosynthesis (cofactor biosynthesis) in Corynebacterium hylobatis.
